Organism: Parapedobacter composti. Proteins placed by automatic annotation (unreviewed entries).

Sub-pathway: 2-amino-4-hydroxy-6-hydroxymethyl-7,8-dihydropteridine diphosphate from 7,8-dihydroneopterin triphosphate
Step 3 of 4: dihydroneopterin aldolase (EC 4.1.2.25). Genes: SAMN05421747_104107 (A0A1I1GDD4)
  7,8-dihydroneopterin = 6-hydroxymethyl-7,8-dihydropterin + glycolaldehyde [RHEA:10540]

Sub-pathway: 7,8-dihydrofolate from 2-amino-4-hydroxy-6-hydroxymethyl-7,8-dihydropteridine diphosphate and 4-aminobenzoate
Step 1 of 2: dihydropteroate synthase (EC 2.5.1.15). Genes: SAMN05421747_102321 (A0A1I1FAD0)
  (7,8-dihydropterin-6-yl)methyl diphosphate + 4-aminobenzoate = 7,8-dihydropteroate + diphosphate [RHEA:19949]

Sub-pathway: 5,6,7,8-tetrahydrofolate from 7,8-dihydrofolate
Step 1 of 1: dihydrofolate reductase (EC 1.5.1.3). Genes: SAMN05421747_112111 (A0A1I1JL85)
  (6S)-5,6,7,8-tetrahydrofolate + NADP(+) = 7,8-dihydrofolate + NADPH + H(+) [RHEA:15009]

Not placed at a step:
Other members. Genes: SAMN05421747_1089 (A0A1I1I1R4)

Pathway: tetrahydrofolate biosynthesis (cofactor biosynthesis) in Parapedobacter composti.
